HIF-1 signaling pathway - Phocoena sinus (vaquita)
KEGG pathway psiu04066
Organism: Phocoena sinus (vaquita) (Eukaryotes > Animals > Mammals > Artiodactyla)
Projected from a reference pathway through KEGG orthologs, so not all of it need apply to this organism.
Class: Environmental Information Processing > Signal transduction

Hypoxia-inducible factor 1 (HIF-1) is a transcription factor that functions as a master regulator of oxygen homeostasis. It consists of two subunits: an inducibly-expressed HIF-1alpha subunit and a constitutively-expressed HIF-1beta subunit. Under normoxia, HIF-1 alpha undergoes hydroxylation at specific prolyl residues which leads to an immediate ubiquitination and subsequent proteasomal degradation of the subunit. In contrast, under hypoxia, HIF-1 alpha subunit becomes stable and interacts with coactivators such as p300/CBP to modulate its transcriptional activity. Eventually, HIF-1 acts as a master regulator of numerous hypoxia-inducible genes under hypoxic conditions. The target genes of HIF-1 encode proteins that increase O2 delivery and mediate adaptive responses to O2 deprivation. Despite its name, HIF-1 is induced not only in response to reduced oxygen availability but also by other stimulants, such as nitric oxide, or various growth factors.

[Interactions and regulation (reference wiring, genes placed by orthology)]
* IL6 activates IL6R.
* IL6R indirectly activates STAT3.
* STAT3 induces expression of HIF1A.
* IFNG activates IFNGR1/IFNGR2.
* IFNGR1/IFNGR2 indirectly activates RELA/NFKB1.
* RELA/NFKB1 induces expression of HIF1A.
* EGF/IGF1/116758168 [INS] activates INSR group (INSR, EGFR, IGF1R, ERBB2).
* INSR group indirectly activates MAP2K1/MAP2K2 and PIK3CB group (PIK3CB, PIK3CA, PIK3CD, PIK3R1, PIK3R2, 116742613 [PIK3R1_2_3]).
* MAP2K1/MAP2K2 activates MAPK1/MAPK3.
* MAPK1/MAPK3 activates MKNK2/MKNK1.
* MAPK1/MAPK3 inhibits EIF4EBP1.
* MKNK2/MKNK1 activates EIF4E group (EIF4E, EIF4E2, EIF4E1B, 116743168 [EIF4E]).
* EIF4EBP1 inhibits EIF4E group.
* PIK3CB group activates AKT2/AKT3/AKT1.
* AKT2/AKT3/AKT1 indirectly activates MTOR.
* MTOR activates RPS6KB1.
* MTOR inhibits EIF4EBP1.
* RPS6KB1 activates RPS6 group (RPS6, 116755897 [RP-S6e], 116763320 [RP-S6e], 116758256 [RP-S6e], 116741887 [RP-S6e]).
* Lipopolysaccharide activates TLR4.
* TLR4 indirectly activates RELA/NFKB1.
* The complex of VHL/116749686 [VHL] + RBX1/116749210 [RBX1] + ELOB group (ELOB, 116760220 [ELOB], 116754799 [ELOB], 116740440 [ELOB]) + ELOC inhibits HIF1A by ubiquitination.
* Nitric oxide inhibits EGLN2/EGLN3/EGLN1.
* EGLN2/EGLN3/EGLN1 activates HIF1A.
* Oxygen activates EGLN2/EGLN3/EGLN1.
* Fe2+ activates EGLN2/EGLN3/EGLN1.
* The complex of ARNT + EP300/CREBBP + HIF1A induces expression of TIMP1, LTBR, EPO, 116753191 [TF]/116753531 [TF], TFRC, VEGFA, FLT1, EGF, SERPINE1, ANGPT1/ANGPT2/ANGPT4, TEK, EDN1, NOS2, NOS3, HMOX1, NPPA, SLC2A1, PDK1, HK2 group (HK2, HK3, HK1, HKDC1), PFKL/PFKM/PFKP, GAPDH/116739637 [GAPDH], ALDOC/ALDOB/ALDOA, PGK1/116744184 [PGK], PFKFB3, LDHB group (LDHB, LDHA, 116743828 [LDH], 116763652 [LDH], 116758350 [LDH]), BCL2, CDKN1A/CDKN1B and ENO2/ENO1/ENO3.
* Ascorbate activates EGLN2/EGLN3/EGLN1.
* 2-Oxoglutarate activates EGLN2/EGLN3/EGLN1.
* CYBB activates Superoxide.
* Superoxide activates PLCG1/PLCG2.
* PLCG1/PLCG2 activates Diacylglycerol and D-myo-Inositol 1,4,5-trisphosphate.
* Diacylglycerol activates PRKCA/PRKCB/PRKCG.
* PRKCA/PRKCB/PRKCG activates MTOR.
* PRKCA/PRKCB/PRKCG inhibits EGLN2/EGLN3/EGLN1.
* Calcium cation activates CAMK2B group (CAMK2B, CAMK2D, CAMK2G, CAMK2A).
* CAMK2B group activates EP300/CREBBP.
* PDK1 inhibits PDHA1/PDHA2/PDHB by phosphorylation.

[Genes]
* IL6 (116759822): interleukin-6 isoform X1 [K05405]
* IL6R (116748787): interleukin-6 receptor subunit alpha [K05055]
* STAT3 (116745657): signal transducer and activator of transcription 3 isoform X1 [K04692]
* TLR4 (116755398): toll-like receptor 4 [K10160]
* IFNG (116760539): interferon gamma [K04687]
* IFNGR1 (116763420): interferon gamma receptor 1 isoform X1 [K05132]
* IFNGR2 (116752565): interferon gamma receptor 2 isoform X1 [K05133]
* RELA (116758150): transcription factor p65 isoform X1 [K04735]
* NFKB1 (116754222): nuclear factor NF-kappa-B p105 subunit isoform X1 [K02580]
* 116758168: insulin [K04526]
* EGF (116754608): pro-epidermal growth factor isoform X1 [K04357]
* IGF1 (116760902): LOW QUALITY PROTEIN: insulin-like growth factor I [K05459]
* INSR (116751331): insulin receptor isoform X1 [K04527; EC 2.7.10.1]
* EGFR (116759758): epidermal growth factor receptor isoform X1 [K04361; EC 2.7.10.1]
* IGF1R (116748753): insulin-like growth factor 1 receptor isoform X1 [K05087; EC 2.7.10.1]
* ERBB2 (116745518): receptor tyrosine-protein kinase erbB-2 [K05083; EC 2.7.10.1]
* MAP2K1 (116747589): LOW QUALITY PROTEIN: dual specificity mitogen-activated protein kinase kinase 1 [K04368; EC 2.7.12.2]
* MAP2K2 (116751189): dual specificity mitogen-activated protein kinase kinase 2 [K04369; EC 2.7.12.2]
* MAPK1 (116738910): mitogen-activated protein kinase 1 [K04371; EC 2.7.11.24]
* MAPK3 (116740620): mitogen-activated protein kinase 3 isoform X1 [K04371; EC 2.7.11.24]
* MKNK2 (116750614): MAP kinase-interacting serine/threonine-protein kinase 2 [K04372; EC 2.7.11.1]
* MKNK1 (116742916): MAP kinase-interacting serine/threonine-protein kinase 1 isoform X1 [K04372; EC 2.7.11.1]
* PIK3CB (116752953): phosphatidylinositol 4,5-bisphosphate 3-kinase catalytic subunit beta isoform isoform X1 [K00922; EC 2.7.1.153]
* PIK3CA (116752990): phosphatidylinositol 4,5-bisphosphate 3-kinase catalytic subunit alpha isoform [K00922; EC 2.7.1.153]
* PIK3CD (116751286): phosphatidylinositol 4,5-bisphosphate 3-kinase catalytic subunit delta isoform isoform X1 [K00922; EC 2.7.1.153]
* PIK3R1 (116750604): phosphatidylinositol 3-kinase regulatory subunit alpha isoform X1 [K02649]
* 116742613: phosphoinositide-3-kinase regulatory subunit alpha/beta/delta [K02649]
* PIK3R2 (116751944): phosphatidylinositol 3-kinase regulatory subunit beta [K02649]
* AKT2 (116743673): RAC-beta serine/threonine-protein kinase [K04456; EC 2.7.11.1]
* AKT3 (116759669): RAC-gamma serine/threonine-protein kinase isoform X1 [K04456; EC 2.7.11.1]
* AKT1 (116748950): RAC-alpha serine/threonine-protein kinase isoform X1 [K04456; EC 2.7.11.1]
* MTOR (116751184): serine/threonine-protein kinase mTOR isoform X1 [K07203; EC 2.7.11.1]
* EIF4EBP1 (116746768): eukaryotic translation initiation factor 4E-binding protein 1 [K07205]
* EIF4E (116754404): eukaryotic translation initiation factor 4E [K03259]
* EIF4E2 (116756589): eukaryotic translation initiation factor 4E type 2 isoform X1 [K03259]
* EIF4E1B (116750994): eukaryotic translation initiation factor 4E type 1B [K03259]
* 116743168: eukaryotic translation initiation factor 4E-like [K03259]
* RPS6KB1 (116745009): ribosomal protein S6 kinase beta-1 isoform X1 [K04688; EC 2.7.11.1]
* RPS6 (116755272): 40S ribosomal protein S6 isoform X1 [K02991]
* 116755897: 40S ribosomal protein S6-like [K02991]
* 116763320: 40S ribosomal protein S6-like [K02991]
* 116758256: 40S ribosomal protein S6-like [K02991]
* 116741887: LOW QUALITY PROTEIN: 40S ribosomal protein S6-like [K02991]
* HIF1A (116748866): hypoxia-inducible factor 1-alpha isoform X1 [K08268]
* VHL (116762025): von Hippel-Lindau disease tumor suppressor [K03871]
* 116749686: von Hippel-Lindau disease tumor supressor [K03871]
* RBX1 (116760644): E3 ubiquitin-protein ligase RBX1 isoform X1 [K03868; EC 2.3.2.32]
* 116749210: E3 ubiquitin-protein ligase RBX1-like [K03868; EC 2.3.2.32]
* ELOC (116742150): elongin-C [K03872]
* 116760220: elongin-B [K03873]
* 116754799: elongin-B [K03873]
* 116740440: elongin-B [K03873]
* ELOB (116740720): elongin-B [K03873]
* CUL2 (116749390): cullin-2 [K03870]
* EGLN2 (116743605): egl nine homolog 2 isoform X1 [K09592; EC 1.14.11.29]
* EGLN3 (116749704): egl nine homolog 3 [K09592; EC 1.14.11.29]
* EGLN1 (116741497): egl nine homolog 1 isoform X1 [K09592; EC 1.14.11.29]
* ARNT (116750338): aryl hydrocarbon receptor nuclear translocator isoform X1 [K09097]
* EP300 (116760164): histone acetyltransferase p300 [K04498; EC 2.3.1.48]
* CREBBP (116739511): CREB-binding protein [K04498; EC 2.3.1.48]
* CYBB (116747281): cytochrome b-245 heavy chain isoform X1 [K21421; EC 1.-.-.-]
* PLCG1 (116740089): 1-phosphatidylinositol 4,5-bisphosphate phosphodiesterase gamma-1 isoform X1 [K01116; EC 3.1.4.11]
* PLCG2 (116744707): LOW QUALITY PROTEIN: 1-phosphatidylinositol 4,5-bisphosphate phosphodiesterase gamma-2 [K05859; EC 3.1.4.11]
* PRKCA (116745476): protein kinase C alpha type [K02677; EC 2.7.11.13]
* PRKCB (116739537): protein kinase C beta type isoform X1 [K19662; EC 2.7.11.13]
* PRKCG (116743766): protein kinase C gamma type [K19663; EC 2.7.11.13]
* CAMK2B (116759635): calcium/calmodulin-dependent protein kinase type II subunit beta [K04515; EC 2.7.11.17]
* CAMK2D (116754119): calcium/calmodulin-dependent protein kinase type II subunit delta isoform X1 [K04515; EC 2.7.11.17]
* CAMK2G (116741278): calcium/calmodulin-dependent protein kinase type II subunit gamma isoform X1 [K04515; EC 2.7.11.17]
* CAMK2A (116751381): calcium/calmodulin-dependent protein kinase type II subunit alpha isoform X1 [K04515; EC 2.7.11.17]
* TIMP1 (116747371): metalloproteinase inhibitor 1 [K16451]
* LTBR (116760928): tumor necrosis factor receptor superfamily member 3 [K03159]
* EPO (116740523): erythropoietin [K05437]
* 116753191: serotransferrin-like isoform X1 [K14736]
* 116753531: inhibitor of carbonic anhydrase isoform X1 [K14736]
* TFRC (116752947): transferrin receptor protein 1 isoform X1 [K06503]
* VEGFA (116762165): vascular endothelial growth factor A [K05448]
* FLT1 (116742893): vascular endothelial growth factor receptor 1 isoform X1 [K05096; EC 2.7.10.1]
* SERPINE1 (116739522): plasminogen activator inhibitor 1 isoform X1 [K03982]
* ANGPT1 (116742473): angiopoietin-1 isoform X1 [K05465]
* ANGPT2 (116746760): angiopoietin-2 isoform X1 [K05466]
* ANGPT4 (116740279): LOW QUALITY PROTEIN: angiopoietin-4 [K05467]
* TEK (116755617): angiopoietin-1 receptor isoform X1 [K05121; EC 2.7.10.1]
* EDN1 (116762788): endothelin-1 isoform X1 [K16366]
* NOS2 (116745263): LOW QUALITY PROTEIN: nitric oxide synthase, inducible [K13241; EC 1.14.13.39]
* NOS3 (116759107): LOW QUALITY PROTEIN: nitric oxide synthase, endothelial [K13242; EC 1.14.13.39]
* HMOX1 (116760927): heme oxygenase 1 [K00510; EC 1.14.14.18]
* NPPA (116760402): natriuretic peptides A [K12334]
* SLC2A1 (116750851): solute carrier family 2, facilitated glucose transporter member 1 isoform X1 [K07299]
* PDK1 (116756726): pyruvate dehydrogenase (acetyl-transferring) kinase isozyme 1, mitochondrial isoform X1 [K12077; EC 2.7.11.2]
* HK2 (116764077): hexokinase-2 [K00844; EC 2.7.1.1]
* HK3 (116750935): hexokinase-3 isoform X1 [K00844; EC 2.7.1.1]
* HK1 (116741742): hexokinase-1 isoform X1 [K00844; EC 2.7.1.1]
* HKDC1 (116741744): hexokinase HKDC1 [K00844; EC 2.7.1.1]
* PFKL (116753372): ATP-dependent 6-phosphofructokinase, liver type isoform X1 [K00850; EC 2.7.1.11]
* PFKM (116760160): ATP-dependent 6-phosphofructokinase, muscle type isoform X1 [K00850; EC 2.7.1.11]
* PFKP (116747794): ATP-dependent 6-phosphofructokinase, platelet type isoform X1 [K00850; EC 2.7.1.11]
* GAPDH (116760794): glyceraldehyde-3-phosphate dehydrogenase isoform X1 [K00134; EC 1.2.1.12]
* 116739637: LOW QUALITY PROTEIN: glyceraldehyde-3-phosphate dehydrogenase-like [K00134; EC 1.2.1.12]
* ALDOC (116746392): fructose-bisphosphate aldolase C [K01623; EC 4.1.2.13]
* ALDOB (116756020): fructose-bisphosphate aldolase B [K01623; EC 4.1.2.13]
* ALDOA (116740702): fructose-bisphosphate aldolase A isoform X1 [K01623; EC 4.1.2.13]
* ENO2 (116761266): gamma-enolase isoform X1 [K01689; EC 4.2.1.11]
* ENO1 (116755822): alpha-enolase isoform X1 [K01689; EC 4.2.1.11]
* ENO3 (116745464): beta-enolase [K01689; EC 4.2.1.11]
* 116744184: LOW QUALITY PROTEIN: phosphoglycerate kinase 1-like [K00927; EC 2.7.2.3]
* PGK1 (116747714): phosphoglycerate kinase 1 [K00927; EC 2.7.2.3]
* PFKFB3 (116747467): 6-phosphofructo-2-kinase/fructose-2, 6-bisphosphatase 3 isoform X1 [K01103; EC 2.7.1.105, 3.1.3.46]
* 116743828: LOW QUALITY PROTEIN: L-lactate dehydrogenase A chain-like [K00016; EC 1.1.1.27]
* LDHB (116760853): L-lactate dehydrogenase B chain [K00016; EC 1.1.1.27]
* 116763652: LOW QUALITY PROTEIN: L-lactate dehydrogenase A-like 6B [K00016; EC 1.1.1.27]
* 116758350: LOW QUALITY PROTEIN: L-lactate dehydrogenase C chain-like [K00016; EC 1.1.1.27]
* LDHA (116758623): L-lactate dehydrogenase A chain isoform X1 [K00016; EC 1.1.1.27]
* BCL2 (116738931): apoptosis regulator Bcl-2 isoform X1 [K02161]
* CDKN1A (116762584): cyclin-dependent kinase inhibitor 1 isoform X1 [K06625]
* CDKN1B (116760537): cyclin-dependent kinase inhibitor 1B [K06624]
* PDHA1 (116747360): pyruvate dehydrogenase E1 component subunit alpha, somatic form, mitochondrial isoform X1 [K00161; EC 1.2.4.1]
* PDHA2 (116754568): LOW QUALITY PROTEIN: pyruvate dehydrogenase E1 component subunit alpha, testis-specific form, mitochondrial [K00161; EC 1.2.4.1]
* PDHB (116761587): LOW QUALITY PROTEIN: pyruvate dehydrogenase E1 component subunit beta, mitochondrial [K00162; EC 1.2.4.1]

[Compounds on the reference map, across all species]
ATP; Oxygen; Pyruvate; Acetyl-CoA; 2-Oxoglutarate; D-Glucose; Ascorbate; Calcium cation; Diacylglycerol; (S)-Lactate; Lipopolysaccharide; Nitric oxide; Superoxide; D-myo-Inositol 1,4,5-trisphosphate; Fe2+

[Related pathways]
* Citrate cycle (TCA cycle); MAPK signaling pathway; Calcium signaling pathway; Ubiquitin mediated proteolysis; mTOR signaling pathway; PI3K-Akt signaling pathway; VEGF signaling pathway
